Protoheme biosynthesis in Legionella steelei

Class: Porphyrin-containing compound metabolism. Proteins placed by automatic annotation (unreviewed entries).

Sub-pathway: protoheme from protoporphyrin-IX
Step 1 of 1: protoporphyrin ferrochelatase (EC 4.98.1.1); coproporphyrin ferrochelatase (EC 4.99.1.9). Genes: hemH (Lste_0938, A0A0W0ZFM0)
  heme b + 2 H(+) = protoporphyrin IX + Fe(2+) [RHEA:22584]
  Fe-coproporphyrin III + 2 H(+) = coproporphyrin III + Fe(2+) [RHEA:49572]

Not placed at a step:
Other members. Genes: hemY (Lste_1710, A0A0W0ZHT5)
